A KEGG organism pathway
Organism: Haloarcula taiwanensis (Prokaryotes > Archaea > Methanobacteriota > Haloarcula)
Genes are placed on KEGG's reference pathway by orthology. The organism may not use every step.

Reaction sequence 1
Step 1: Siroheme => 12,18-Didecarboxysiroheme. Siroheme <=> 12,18-Didecarboxysiroheme + 2 CO2 (R12000, EC 4.1.1.111). Catalysed by siroheme decarboxylase: BVU17_02700, BVU17_10960.
Step 2: 12,18-Didecarboxysiroheme <=> Fe-coproporphyrin III (R12001). Catalysed by Fe-coproporphyrin III synthase: BVU17_09440.
Step 3: Fe-coproporphyrin III => Heme. Fe-coproporphyrin III + 2 S-Adenosyl-L-methionine <=> Heme + 2 CO2 + 2 5'-Deoxyadenosine + 2 L-Methionine (R12002, EC 1.3.98.6). Catalysed by AdoMet-dependent heme synthase: BVU17_03485. Alternatively: Fe-coproporphyrin III + 2 Hydrogen peroxide <=> Heme + 2 CO2 + 4 H2O (R11522, EC 1.3.98.5). Catalysed by hydrogen peroxide-dependent heme synthase: BVU17_01680.

Reaction sequence 2 (genes listed for only part of it)
Step 1: Uroporphyrinogen III => Precorrin 2. 2 S-Adenosyl-L-methionine + Uroporphyrinogen III <=> 2 S-Adenosyl-L-homocysteine + Precorrin 2 (R03194, EC 2.1.1.107). Catalysed by uroporphyrin-III C-methyltransferase: BVU17_01640.
Step 2: Precorrin 2 => Sirohydrochlorin. Precorrin 2 + NAD+ <=> Sirohydrochlorin + NADH + H+ (R03947, EC 1.3.1.76). Catalysed by precorrin-2 dehydrogenase: BVU17_10955.
Step 3: Sirohydrochlorin => Cobalt-sirohydrochlorin. Sirohydrochlorin + Cobalt ion <=> Cobalt-sirohydrochlorin + 2 H+ (R05807, EC 4.99.1.3). Catalysed by sirohydrochlorin cobaltochelatase: BVU17_01320, BVU17_09095.
Step 4: Cobalt-sirohydrochlorin => Cobalt-factor III. Cobalt-sirohydrochlorin + S-Adenosyl-L-methionine <=> Cobalt-factor III + S-Adenosyl-L-homocysteine (R05808, EC 2.1.1.151). Catalysed by precorrin-2/cobalt-factor-2 C20-methyltransferase: BVU17_01280.
Step 5: Cobalt-factor III => Cobalt-precorrin 4. S-Adenosyl-L-methionine + Cobalt-factor III + Reduced acceptor <=> S-Adenosyl-L-homocysteine + Cobalt-precorrin 4 + Acceptor (R11580, EC 2.1.1.272). Catalysed by precorrin-3B C17-methyltransferase / cobalt-factor III methyltransferase: BVU17_01300, BVU17_01305.
Step 6: Cobalt-precorrin 4 => Cobalt-precorrin 5A. Cobalt-precorrin 4 + S-Adenosyl-L-methionine <=> Cobalt-precorrin 5A + S-Adenosyl-L-homocysteine (R05810, EC 2.1.1.271). Catalysed by precorrin-4/cobalt-precorrin-4 C11-methyltransferase: BVU17_01285.
Step 7: Cobalt-precorrin 5A => Cobalt-precorrin 5B. Cobalt-precorrin 5A + H2O <=> Cobalt-precorrin 5B + Acetaldehyde (R07772, EC 3.7.1.12). Catalysed by cobalt-precorrin 5A hydrolase: BVU17_01290.
Step 8: Cobalt-precorrin 5B => Cobalt-precorrin 6. Reaction R07773. No gene is listed for this step.
Step 9: Cobalt-precorrin 6 => Cobalt-dihydro-precorrin 6. Reaction R05812. No gene is listed for this step.
Step 10: Cobalt-dihydro-precorrin 6 => Cobalt-precorrin 7. Cobalt-dihydro-precorrin 6 + S-Adenosyl-L-methionine <=> Cobalt-precorrin 7 + S-Adenosyl-L-homocysteine + CO2 (R07774, EC 2.1.1.196). Catalysed by cobalt-precorrin-6B (C15)-methyltransferase: BVU17_01275.
Step 11: Cobalt-precorrin 7 => Cobalt-precorrin 8. Cobalt-precorrin 7 + S-Adenosyl-L-methionine <=> Cobalt-precorrin 8 + S-Adenosyl-L-homocysteine (R07775, EC 2.1.1.289). Catalysed by cobalt-precorrin-7 (C5)-methyltransferase: BVU17_01365.
Step 12: Cobalt-precorrin 8 <=> Cobyrinate (R05814, EC 5.4.99.60). Catalysed by precorrin-8X/cobalt-precorrin-8 methylmutase: BVU17_01360.
Step 13: Cobyrinate => Cob(II)yrinate a,c diamide. Cobyrinate + 2 L-Glutamine + 2 ATP + 2 H2O <=> Cob(II)yrinate a,c diamide + 2 L-Glutamate + 2 ADP + 2 Orthophosphate (R05815, EC 6.3.5.11). Catalysed by cobyrinic acid a,c-diamide synthase: BVU17_08250.

Reaction sequence 3 (genes listed for only part of it)
Step 1: L-Glutamyl-tRNA(Glu) => (S)-4-Amino-5-oxopentanoate. L-Glutamyl-tRNA(Glu) + NADPH + H+ <=> (S)-4-Amino-5-oxopentanoate + tRNA(Glu) + NADP+ (R04109, EC 1.2.1.70). Catalysed by glutamyl-tRNA reductase: BVU17_10950.
Step 2: (S)-4-Amino-5-oxopentanoate => 5-Aminolevulinate. 5-Aminolevulinate <=> (S)-4-Amino-5-oxopentanoate (R02272, EC 5.4.3.8). Catalysed by glutamate-1-semialdehyde 2,1-aminomutase: BVU17_14810.
Step 3: 5-Aminolevulinate => Porphobilinogen. 2 5-Aminolevulinate <=> Porphobilinogen + 2 H2O (R00036, EC 4.2.1.24). Catalysed by porphobilinogen synthase: BVU17_14745.
Step 4: Porphobilinogen => Hydroxymethylbilane. 4 Porphobilinogen + H2O <=> Hydroxymethylbilane + 4 Ammonia (R00084, EC 2.5.1.61). Catalysed by hydroxymethylbilane synthase: BVU17_01635.
Step 5: Hydroxymethylbilane => Uroporphyrinogen III. Hydroxymethylbilane <=> Uroporphyrinogen III + H2O (R03165, EC 4.2.1.75). Catalysed by uroporphyrinogen-III synthase: BVU17_01645.
Step 6: Uroporphyrinogen III => Precorrin 2. Reaction R03194 (BVU17_01640), as in step 1 of reaction sequence 2.
Step 7: Precorrin 2 => Sirohydrochlorin. Reaction R03947 (BVU17_10955), as in step 2 of reaction sequence 2.
Step 8: Sirohydrochlorin => Siroheme. Reaction R02864. No gene is listed for this step.

Reaction sequence 4 (genes listed for only part of it)
Step 1: Uroporphyrinogen III => Precorrin 2. Reaction R03194 (BVU17_01640), as in step 1 of reaction sequence 2.
Step 2: Precorrin 2 => Precorrin 3A. S-Adenosyl-L-methionine + Precorrin 2 <=> S-Adenosyl-L-homocysteine + Precorrin 3A + H+ (R03948, EC 2.1.1.130). Catalysed by precorrin-2/cobalt-factor-2 C20-methyltransferase: BVU17_01280.
Step 3: Precorrin 3A => Precorrin 3B. Reaction R05217. No gene is listed for this step.
Step 4: Precorrin 3B => Precorrin 4. S-Adenosyl-L-methionine + Precorrin 3B <=> S-Adenosyl-L-homocysteine + Precorrin 4 (R05180, EC 2.1.1.131). Catalysed by precorrin-3B C17-methyltransferase / cobalt-factor III methyltransferase: BVU17_01300, BVU17_01305.
Step 5: Precorrin 4 => Precorrin 5. S-Adenosyl-L-methionine + Precorrin 4 <=> S-Adenosyl-L-homocysteine + Precorrin 5 (R05181, EC 2.1.1.133). Catalysed by precorrin-4/cobalt-precorrin-4 C11-methyltransferase: BVU17_01285.
Step 6: Precorrin 5 => Precorrin 6X. Reaction R05219. No gene is listed for this step.
Step 7: Precorrin 6X => Precorrin 6Y. Reaction R05150. No gene is listed for this step.
Step 8: Precorrin 6Y => Precorrin 8X. Reaction R05149. No gene is listed for this step.
Step 9: Precorrin 8X <=> Hydrogenobyrinate (R05177, EC 5.4.99.61). Catalysed by precorrin-8X/cobalt-precorrin-8 methylmutase: BVU17_01360.
Step 10: Hydrogenobyrinate => Hydrogenobyrinate a,c diamide. Hydrogenobyrinate + 2 L-Glutamine + 2 ATP + 2 H2O <=> Hydrogenobyrinate a,c diamide + 2 Orthophosphate + 2 L-Glutamate + 2 ADP (R05224, EC 6.3.5.9). Catalysed by cobyrinic acid a,c-diamide synthase: BVU17_08250.
Step 11: Hydrogenobyrinate a,c diamide => Cob(II)yrinate a,c diamide. Hydrogenobyrinate a,c diamide + Cobalt ion + ATP + H2O <=> Cob(II)yrinate a,c diamide + Orthophosphate + ADP + H+ (R05227, EC 6.6.1.2). Catalysed by cobaltochelatase CobN: BVU17_01355.

Reaction sequence 5 (genes listed for only part of it)
Step 1: Cob(II)yrinate a,c diamide => Adenosyl cobyrinate a,c diamide. 2 ATP + 2 Cob(II)yrinate a,c diamide + [Reduced NADPH---hemoprotein reductase] <=> 2 Triphosphate + 2 Adenosyl cobyrinate a,c diamide + [Oxidized NADPH---hemoprotein reductase] (R12184, EC 2.5.1.17). Catalysed by cob(I)alamin adenosyltransferase: BVU17_10070; cob(I)alamin adenosyltransferase: BVU17_11900.
Step 2: Adenosyl cobyrinate a,c diamide => Adenosyl cobyrinate hexaamide. Adenosyl cobyrinate a,c diamide + 4 L-Glutamine + 4 ATP + 4 H2O <=> Adenosyl cobyrinate hexaamide + 4 L-Glutamate + 4 Orthophosphate + 4 ADP (R05225, EC 6.3.5.10). Catalysed by adenosylcobyric acid synthase: BVU17_11910.
Step 3: Adenosyl cobyrinate hexaamide => Adenosyl cobinamide. ATP + Adenosyl cobyrinate hexaamide + (R)-1-Aminopropan-2-ol <=> ADP + Orthophosphate + Adenosyl cobinamide (R07302, EC 6.3.1.10). Catalysed by adenosylcobinamide-phosphate synthase: BVU17_11870.
Step 4: Adenosyl cobinamide => Adenosyl cobinamide phosphate. Reaction R05221 or R06558. No gene is listed for this step.
* Alternative to steps 3-4: Adenosyl cobyrinate hexaamide => Adenosyl cobinamide phosphate. Adenosyl cobyrinate hexaamide + D-1-Aminopropan-2-ol O-phosphate + ATP <=> Adenosyl cobinamide phosphate + ADP + Orthophosphate (R06529, EC 6.3.1.10). Catalysed by adenosylcobinamide-phosphate synthase: BVU17_11870.
Step 5: Adenosyl cobinamide phosphate => Adenosine-GDP-cobinamide. Adenosyl cobinamide phosphate + GTP <=> Adenosine-GDP-cobinamide + Diphosphate (R05222, EC 2.7.7.62). Catalysed by adenosylcobinamide-phosphate guanylyltransferase: BVU17_11880.
Step 6: New starting compound: Dimethylbenzimidazole => N1-(5-Phospho-alpha-D-ribosyl)-5,6-dimethylbenzimidazole. Reaction R04148. No gene is listed for this step.
Step 7: N1-(5-Phospho-alpha-D-ribosyl)-5,6-dimethylbenzimidazole => alpha-Ribazole. Reaction R04594. No gene is listed for this step.
Step 8: Adenosine-GDP-cobinamide + alpha-Ribazole => Cobamide coenzyme. Cobamide coenzyme + GMP <=> Adenosine-GDP-cobinamide + alpha-Ribazole (R05223, EC 2.7.8.26). Catalysed by adenosylcobinamide-GDP ribazoletransferase: BVU17_11875.

Further reactions
* L-Glutamate => L-Glutamyl-tRNA(Glu). tRNA(Glu) + L-Glutamate + ATP <=> L-Glutamyl-tRNA(Glu) + Diphosphate + AMP (R05578, EC 6.1.1.17). Catalysed by glutamyl-tRNA synthetase: BVU17_04130.
* Cob(I)yrinate a,c diamide => Adenosyl cobyrinate a,c diamide. Cob(I)yrinate a,c diamide + ATP <=> Adenosyl cobyrinate a,c diamide + Triphosphate (R05220, EC 2.5.1.17). Catalysed by cob(I)alamin adenosyltransferase: BVU17_10070; cob(I)alamin adenosyltransferase: BVU17_11900.
* Protoporphyrin => Magnesium protoporphyrin. ATP + Protoporphyrin + Magnesium cation + H2O <=> ADP + Orthophosphate + Magnesium protoporphyrin + 2 H+ (R03877, EC 6.6.1.1). Catalysed by magnesium chelatase subunit D: BVU17_01350.
* Heme => Heme O. Heme + H2O + trans,trans-Farnesyl diphosphate <=> Heme O + Diphosphate (R07411, EC 2.5.1.141). Catalysed by heme o synthase: BVU17_03955.
* Heme O => Heme A. Heme O + H2O + 2 Acceptor <=> Heme A + 2 Reduced acceptor (R07412, EC 1.17.99.9). Catalysed by heme a synthase: BVU17_11135.
* Adenosyl cobinamide => Adenosyl cobyrinate hexaamide. Adenosyl cobyrinate hexaamide + (R)-1-Aminopropan-2-ol <=> Adenosyl cobinamide + H2O (R05226, EC 3.5.1.90). Catalysed by adenosylcobinamide hydrolase: BVU17_11895.
* Cob(I)alamin => Cobamide coenzyme. ATP + Cob(I)alamin <=> Triphosphate + Cobamide coenzyme (R01492, EC 2.5.1.17). Catalysed by cob(I)alamin adenosyltransferase: BVU17_10070; cob(I)alamin adenosyltransferase: BVU17_11900.
* L-Threonine O-3-phosphate => D-1-Aminopropan-2-ol O-phosphate. L-Threonine O-3-phosphate <=> D-1-Aminopropan-2-ol O-phosphate + CO2 (R06530, EC 4.1.1.81). Catalysed by threonine-phosphate decarboxylase: BVU17_11890.
* Cobinamide => Adenosyl cobinamide. ATP + Cobinamide <=> Triphosphate + Adenosyl cobinamide (R07268, EC 2.5.1.17). Catalysed by cob(I)alamin adenosyltransferase: BVU17_10070; cob(I)alamin adenosyltransferase: BVU17_11900.

Other genes on the map
* [EC:6.6.1.1]

Name of this pathway: Porphyrin metabolism - Haloarcula taiwanensis
KEGG pathway hta00860
Class: Metabolism > Metabolism of cofactors and vitamins

Modules complete in this genome
* Heme biosynthesis, archaea, siroheme => heme (M00847)
